DTTP biosynthesis in Acinetobacter tianfuensis

Class: Pyrimidine metabolism. Proteins placed by automatic annotation (unreviewed entries).

Member: thymidylate synthase (EC 2.1.1.45). Genes: thyA (D7V32_07410, A0A3A8EM24)
  dUMP + (6R)-5,10-methylene-5,6,7,8-tetrahydrofolate = 7,8-dihydrofolate + dTMP [RHEA:12104]
